Organism: Aquilegia oxysepala
Source: MapMan bin assignment (PLAZA 5.0)

Genes assigned to this bin (1):
- Aqoxy4G03320

MapMan bin: Cell cycle organisation > cell cycle control > cyclin-dependent regulation > cyclin-dependent protein kinase complex > catalytic component CDKB
Identifier: 13.1.1.2.2
Parent bin: Cell cycle organisation > cell cycle control > cyclin-dependent regulation > cyclin-dependent protein kinase complex
